EMBL GEMs Oceanobacillus timonensis Marseille P3532: Glycolysis / Gluconeogenesis
Organism: Oceanobacillus timonensis Marseille P3532
21 reactions and 38 genes.
The model file names no subsystems; reactions are grouped by the subsystem or pathway that their identifiers have in BiGG, VMH, KEGG or MetaCyc, so a group may be only a fragment of its pathway.

1. Alcohol dehydrogenase (ethanol, NADP), EC 1.1.1.1, 1.1.1.184, 1.1.1.2
   Ethanol + NADP+ ⇌ Acetaldehyde + H+ + NADPH  (cytosol)
   Genes: WP_080875331.1

2. Enolase, EC 4.2.1.11
   D-Glycerate 2-phosphate ⇌ H2O + Phosphoenolpyruvate  (cytosol)
   Genes: WP_080873377.1

3. Pyruvate kinase, EC 2.7.1.40
   ADP + H+ + Phosphoenolpyruvate → ATP + Pyruvate  (cytosol)
   Genes: WP_080874923.1 or WP_080875788.1

4. Pyruvate dehydrogenase, EC 2.3.1.12
   CoA + NAD+ + Pyruvate → Acetyl-CoA + CO2 + NADH  (cytosol)
   Genes: (WP_080874882.1 and WP_080874883.1 and WP_080874884.1) or (WP_080874882.1 and WP_080874883.1 and WP_080874884.1 and WP_080874885.1)

5. Glycine-cleavage complex, EC 1.8.1.4
   NAD+ + Dihydrolipolprotein → H+ + NADH + Lipoylprotein  (cytosol)
   Genes: WP_080871894.1 or WP_080874882.1

6. Phosphoglycerate mutase, EC 5.4.2.12
   D-Glycerate 2-phosphate ⇌ 3-Phospho-D-glycerate  (cytosol)
   Genes: WP_080874285.1 or WP_080875772.1

7. Phosphoglycerate kinase, EC 2.7.2.3
   3-Phospho-D-glycerate + ATP ⇌ 3-Phospho-D-glyceroyl phosphate + ADP  (cytosol)
   Genes: WP_080876010.1

8. Glyceraldehyde-3-phosphate dehydrogenase, EC 1.2.1.59
   Glyceraldehyde 3-phosphate + NAD+ + Phosphate ⇌ 3-Phospho-D-glyceroyl phosphate + H+ + NADH  (cytosol)
   Genes: WP_080873373.1

9. Glyceraldehyde-3-phosphate dehydrogenase (NAD(P)+) (phosphorylating), EC 1.2.1.59
   3-Phospho-D-glyceroyl phosphate + H+ + NADPH → Glyceraldehyde 3-phosphate + NADP+ + Phosphate  (cytosol)
   Genes: WP_080876279.1

10. Fructose-bisphosphate aldolase, EC 4.1.2.13
   D-Fructose 1,6-bisphosphate ⇌ Dihydroxyacetone phosphate + Glyceraldehyde 3-phosphate  (cytosol)
   Genes: WP_080872068.1 or WP_080872330.1 or WP_080872892.1 or WP_080875723.1 or WP_080876016.1

11. Triose-phosphate isomerase, EC 5.3.1.1
   Dihydroxyacetone phosphate ⇌ Glyceraldehyde 3-phosphate  (cytosol)
   Genes: WP_080873375.1 or WP_080876010.1

12. Fructose-bisphosphatase, EC 3.1.3.11
   D-Fructose 1,6-bisphosphate + H2O → D-Fructose 6-phosphate + Phosphate  (cytosol)
   Genes: WP_080875699.1 or WP_080875744.1 or WP_080876141.1

13. Phosphofructokinase, EC 2.7.1.11
   ATP + D-Fructose 6-phosphate → ADP + D-Fructose 1,6-bisphosphate + H+  (cytosol)
   Genes: WP_080874924.1 or WP_080876018.1

14. Glucose-6-phosphate isomerase, EC 5.3.1.9
   D-Glucose 6-phosphate ⇌ D-Fructose 6-phosphate  (cytosol)
   Genes: WP_080875097.1

15. Glucose-6-phosphate phosphatase, EC 3.1.3.9
   D-Glucose 6-phosphate + H2O → D-Glucose + Phosphate  (cytosol)
   Genes: WP_080871942.1 or WP_080876210.1

16. Hexokinase (D-glucose:ATP), EC 2.7.1.2
   ATP + D-Glucose → ADP + D-Glucose 6-phosphate + H+  (cytosol)
   Genes: WP_080872656.1 or WP_080874607.1 or WP_080875664.1

17. 1,4-alpha-glucan branching enzyme (glycogen -> bglycogen), EC 2.4.1.18
   Glycogen → Branching glycogen  (cytosol)
   Genes: WP_080875767.1

18. Glycogen debranching enzyme (bglycogen -> glycogen), EC 2.4.1.18
   Branching glycogen → Glycogen  (cytosol)

19. Glycogen phosphorylase
   Glycogen + Phosphate → D-Glucose 1-phosphate  (cytosol)
   Genes: WP_080875763.1 or WP_080875767.1

20. Glucose-1-phosphate adenylyltransferase, EC 2.7.7.27
   ATP + D-Glucose 1-phosphate + H+ → ADPglucose + Diphosphate  (cytosol)
   Genes: WP_080872476.1 or WP_080875765.1 or WP_080875766.1

21. Glycogen synthase (ADPGlc), EC 2.4.1.21
   ADPglucose → ADP + Glycogen + H+  (cytosol)
   Genes: WP_080874393.1 or WP_080875764.1

Genes: WP_080875331.1, WP_080873377.1, WP_080872068.1, WP_080872330.1, WP_080872892.1, WP_080875723.1, WP_080876016.1, WP_080875699.1, WP_080875744.1, WP_080876141.1, WP_080871942.1, WP_080876210.1, WP_080873373.1, WP_080876279.1, WP_080871894.1, WP_080874882.1, WP_080875767.1, WP_080875763.1, WP_080874393.1, WP_080875764.1, WP_080872476.1, WP_080875765.1, WP_080875766.1, WP_080872656.1, WP_080874607.1, WP_080875664.1, WP_080874883.1, WP_080874884.1, WP_080874885.1, WP_080874924.1, WP_080876018.1, WP_080875097.1, WP_080876010.1, WP_080874285.1, WP_080875772.1, WP_080874923.1, WP_080875788.1, WP_080873375.1